One subsystem of EMBL GEMs Haematobacter massiliensis CCUG 47968, a genome-scale metabolic model of Haematobacter massiliensis CCUG 47968: 16 reactions and 12 genes.
The model file names no subsystems; reactions are grouped by the subsystem or pathway that their identifiers have in BiGG, VMH, KEGG or MetaCyc, so a group may be only a fragment of its pathway.

1. Homoserine O trans acetylase, EC 2.3.1.31
   Acetyl-CoA + L-Homoserine <=> Coenzyme A + O Acetyl L homoserine  (cytosol)
   Genes: WP_035705552.1 or WP_035705555.1 or WP_035708216.1

2. O acetylhomoserine  thiol  lyase, EC 2.5.1.49
   Hydrogen sulfide + O Acetyl L homoserine => Acetate + H+ + L-Homocysteine  (cytosol)
   Genes: WP_035708216.1

3. Adenosylhomocysteinase, EC 3.3.1.1
   S-Adenosyl-L-homocysteine + H2O <=> Adenosine + L-Homocysteine  (cytosol)
   Genes: WP_035709236.1

4. Methionine synthase, EC 2.1.1.13
   5-Methyltetrahydrofolate + L-Homocysteine => H+ + L-Methionine + 5,6,7,8-Tetrahydrofolate  (cytosol)
   Genes: WP_035707220.1

5. Methionine adenosyltransferase, EC 2.5.1.6
   ATP + H2O + L-Methionine => S-Adenosyl-L-methionine + Phosphate + Diphosphate  (cytosol)
   Genes: WP_035713453.1

6. Cytosine 5 methyltransferase, EC 2.1.1.37
   S-Adenosyl-L-methionine + Cytosine <=> S-Adenosyl-L-homocysteine + H+ + 5-Methylcytosine  (cytosol)

7. S-adenosylhomocysteine nucleosidase, EC 3.2.2.9
   S-Adenosyl-L-homocysteine + H2O => Adenine + S-Ribosyl-L-homocysteine  (cytosol)
   Genes: WP_035710312.1

8. Methionine oxidation (spontaneous)
   Hydrogen peroxide + L-Methionine => H2O + L-Methionine Sulfoxide  (cytosol)
   Genes: none (spontaneous)

9. L-methionine-S-oxide reductase, EC 1.8.4.14
   L-Methionine Sulfoxide + Reduced thioredoxin => H2O + L-Methionine + Oxidized thioredoxin  (cytosol)
   Genes: (WP_035707587.1 and WP_035709262.1) or (WP_035707587.1 and WP_035712543.1)

10. Methionine oxidation 2 (spontaneous)
   Hydrogen peroxide + L-Methionine => H2O + L-methionine-R-sulfoxide  (cytosol)
   Genes: none (spontaneous)

11. L-methionine-R-sulfoxide reductase, EC 1.8.4.14
   L-methionine-R-sulfoxide + Reduced thioredoxin => H2O + L-Methionine + Oxidized thioredoxin  (cytosol)
   Genes: WP_035708688.1 or (WP_035708688.1 and WP_035709262.1) or (WP_035708688.1 and WP_035712543.1)

12. METS, EC 2.1.1.13
   5-Methyltetrahydrofolate + L-Homocysteine => L-Methionine + 5,6,7,8-Tetrahydrofolate  (cytosol)
   Genes: WP_035707220.1

13. Homoserine O-succinyltransferase, EC 2.3.1.46
   L-Homoserine + Succinyl-CoA => Coenzyme A + O-Succinyl-L-homoserine  (cytosol)
   Genes: WP_035705555.1

14. O-succinylhomoserine lyase (L-cysteine), EC 2.5.1.48
   L-Cysteine + O-Succinyl-L-homoserine => L-Cystathionine + H+ + Succinate  (cytosol)
   Genes: WP_035708216.1

15. Cystathionine b-lyase, EC 4.4.1.8
   L-Cystathionine + H2O => L-Homocysteine + Ammonium + Pyruvate  (cytosol)
   Genes: WP_035708216.1 or WP_035712504.1

16. O-succinylhomoserine lyase (H2S), EC 2.5.1.48
   Hydrogen sulfide + O-Succinyl-L-homoserine => H+ + L-Homocysteine + Succinate  (cytosol)
   Genes: WP_035708216.1

Genes: WP_035709236.1, WP_035710312.1, WP_035708216.1, WP_035712504.1, WP_035705552.1, WP_035705555.1, WP_035713453.1, WP_035707220.1, WP_035707587.1, WP_035709262.1, WP_035712543.1, WP_035708688.1

Subsystem: Methionine Metabolism